Organism: Agromyces seonyuensis. Proteins placed by automatic annotation (unreviewed entries).

Sub-pathway: L-isoleucine from 2-oxobutanoate
Step 1 of 4: acetolactate synthase (EC 2.2.1.6). Genes: GB864_06840 (A0A6I4NVI6), ilvN (GB864_06845, A0A6I4P4L7)
  2 pyruvate + H(+) = (2S)-2-acetolactate + CO2 [RHEA:25249]
Step 2 of 4: ketol-acid reductoisomerase (NADP(+)) (EC 1.1.1.86); ketol-acid reductoisomerase [NAD(P)(+)] (EC 1.1.1.383). Genes: ilvC (GB864_06850, A0A6I4P0K8)
  (2R)-2,3-dihydroxy-3-methylbutanoate + NADP(+) = (2S)-2-acetolactate + NADPH + H(+) [RHEA:22068]
  (2R,3R)-2,3-dihydroxy-3-methylpentanoate + NADP(+) = (S)-2-ethyl-2-hydroxy-3-oxobutanoate + NADPH + H(+) [RHEA:13493]
Step 3 of 4: dihydroxy-acid dehydratase (EC 4.2.1.9). Genes: ilvD (GB864_06835, A0A6I4NYK2)
  (2R,3R)-2,3-dihydroxy-3-methylpentanoate = (S)-3-methyl-2-oxopentanoate + H2O [RHEA:27694]
  (2R)-2,3-dihydroxy-3-methylbutanoate = 3-methyl-2-oxobutanoate + H2O [RHEA:24809]
Step 4 of 4: branched-chain-amino-acid transaminase (EC 2.6.1.42). Genes: GB864_15320 (A0A6I4P051)
  L-isoleucine + 2-oxoglutarate = (S)-3-methyl-2-oxopentanoate + L-glutamate [RHEA:24801]
  L-valine + 2-oxoglutarate = 3-methyl-2-oxobutanoate + L-glutamate [RHEA:24813]
  L-leucine + 2-oxoglutarate = 4-methyl-2-oxopentanoate + L-glutamate [RHEA:18321]

Pathway: L-isoleucine biosynthesis (amino-acid biosynthesis) in Agromyces seonyuensis.
